Methane metabolism - Glutamicibacter nicotianae
KEGG pathway gnc00680
Organism: Glutamicibacter nicotianae (Prokaryotes > Bacteria > Actinomycetota > Glutamicibacter)
Derived from the reference map by orthology, which does not show that the pathway is active here.
Class: Metabolism > Energy metabolism

Methane is metabolized principally by methanotrophs and methanogens in the global carbon cycle. Methanotrophs consume methane as the only source of carbon, while methanogens produce methane as a metabolic byproduct. Methylotrophs, which are microorganisms that can obtain energy for growth by oxidizing one-carbon compounds, such as methanol and methane, are situated between methanotrophs and methanogens. Methanogens can obtain energy for growth by converting a limited number of substrates to methane under anaerobic conditions. Three types of methanogenic pathways are known: CO2 to methane, methanol to methane, and acetate to methane. Methanogens use 2-mercaptoethanesulfonate (CoM; coenzyme M) as the terminal methyl carrier in methanogenesis and have four enzymes for CoM biosynthesis. Coenzyme B-Coenzyme M heterodisulfide reductase (Hdr), requiring for the final reaction steps of methanogenic pathway, is divided into two types: cytoplasmic HdrABC in most methanogens and membrane-bound HdrED in Methanosarcina species. In methanotrophs and methyltrophs methane is oxidized to form formaldehyde, which is at the diverging point for further oxidation to CO2 for energy source and assimilation for biosynthesis. There are three pathways that convert formaldehyde to C2 or C3 compounds: serine pathway, ribulose monophosphate pathway, and xylulose monophosphate pathway. The first two pathways are found in prokaryotes and the third is found in yeast. As a special case of methylotrophs, various amines can be used as carbon sources in trimethylamine metabolism.

Serine biosynthesis, glycerate-3P => serine (module M00020, complete in this genome)
Step 1: 3-Phospho-D-glycerate => 3-Phosphonooxypyruvate. 3-Phospho-D-glycerate + NAD+ <=> 3-Phosphonooxypyruvate + NADH + H+ (R01513, EC 1.1.1.95). Catalysed by D-3-phosphoglycerate dehydrogenase / 2-oxoglutarate reductase: serA (QQS42_07210).
Step 2: 3-Phosphonooxypyruvate => O-Phospho-L-serine. O-Phospho-L-serine + 2-Oxoglutarate <=> 3-Phosphonooxypyruvate + L-Glutamate (R04173, EC 2.6.1.52). Catalysed by phosphoserine aminotransferase: serC (QQS42_03035).
Step 3: O-Phospho-L-serine => L-Serine. O-Phospho-L-serine + H2O <=> L-Serine + Orthophosphate (R00582, EC 3.1.3.3). Catalysed by phosphoserine phosphatase: serB (QQS42_08050).

Formaldehyde assimilation, ribulose monophosphate pathway (module M00345, partly present)
Step 1: D-Ribulose 5-phosphate + Formaldehyde => D-arabino-Hex-3-ulose 6-phosphate. Reaction R05338. No gene is listed for this step.
Step 2: D-arabino-Hex-3-ulose 6-phosphate => D-Fructose 6-phosphate. Reaction R05339. No gene is listed for this step.
Step 3: D-Fructose 6-phosphate => D-Fructose 1,6-bisphosphate. ATP + D-Fructose 6-phosphate <=> ADP + D-Fructose 1,6-bisphosphate (R00756, EC 2.7.1.11). Catalysed by ATP-dependent phosphofructokinase / diphosphate-dependent phosphofructokinase: QQS42_11965.
Step 4: D-Fructose 1,6-bisphosphate <=> D-Glyceraldehyde 3-phosphate. D-Fructose 1,6-bisphosphate <=> Glycerone phosphate + D-Glyceraldehyde 3-phosphate (R01068, EC 4.1.2.13). Catalysed by fructose-bisphosphate aldolase, class II: fbaA (QQS42_01060).

Further reactions
* Glycine => L-Serine. 5,10-Methylenetetrahydrofolate + Glycine + H2O <=> Tetrahydrofolate + L-Serine (R00945, EC 2.1.2.1). Catalysed by glycine hydroxymethyltransferase: glyA (QQS42_13230), glyA (QQS42_13770).
* L-Serine => Hydroxypyruvate. L-Serine + Glyoxylate <=> Hydroxypyruvate + Glycine (R00588, EC 2.6.1.45). Catalysed by alanine-glyoxylate transaminase / serine-glyoxylate transaminase / serine-pyruvate transaminase: QQS42_05245.
* 2-Phospho-D-glycerate <=> Phosphoenolpyruvate. 2-Phospho-D-glycerate <=> Phosphoenolpyruvate + H2O (R00658, EC 4.2.1.11). Catalysed by enolase 1/2/3: eno (QQS42_03985).
* Acetate <=> Acetyl-CoA. ATP + Acetate + CoA <=> AMP + Diphosphate + Acetyl-CoA (R00235, EC 6.2.1.1). Catalysed by acetyl-CoA synthetase: QQS42_07595, QQS42_07600, acs (QQS42_12670), acs (QQS42_01365).
* D-Fructose 1,6-bisphosphate => D-Fructose 6-phosphate. D-Fructose 1,6-bisphosphate + H2O <=> D-Fructose 6-phosphate + Orthophosphate (R00762, EC 3.1.3.11). Catalysed by fructose-1,6-bisphosphatase II: glpX (QQS42_04110).
* L-Serine => 5,10-Methylenetetrahydromethanopterin. L-Serine + 5,6,7,8-Tetrahydromethanopterin <=> 5,10-Methylenetetrahydromethanopterin + Glycine + H2O (R09099, EC 2.1.2.1). Catalysed by glycine hydroxymethyltransferase: glyA.
* 2-Phospho-D-glycerate <=> 3-Phospho-D-glycerate (R01518, EC 5.4.2.11). Catalysed by 2,3-bisphosphoglycerate-dependent phosphoglycerate mutase: QQS42_02805.
* Pyruvate => Phosphoenolpyruvate. ATP + Pyruvate + H2O <=> AMP + Phosphoenolpyruvate + Orthophosphate (R00199, EC 2.7.9.2). Catalysed by pyruvate, water dikinase: QQS42_16270, QQS42_16275.
* Formaldehyde => Formate. Formaldehyde + NAD+ + H2O <=> Formate + NADH + H+ (R00604, EC 1.2.1.46). Catalysed by glutathione-independent formaldehyde dehydrogenase: fdhA (QQS42_16110).

Modules complete in this genome
* Serine biosynthesis, glycerate-3P => serine (M00020)
